MapMan bin: Photosynthesis > photophosphorylation > Cytb6/f to PS-I electron carriers
Species: Oryza alta
Database: MapMan bin assignment (PLAZA 5.0)
Identifier: 1.1.3
Parent bin: Photosynthesis > photophosphorylation
Child terms with annotated genes: Photosynthesis > photophosphorylation > Cytb6/f to PS-I electron carriers > plastocyanin copper-protein (PetE) (1); Photosynthesis > photophosphorylation > Cytb6/f to PS-I electron carriers > cytochrome hemoprotein (Cytc6a) (2)

Photosynthesis > photophosphorylation > Cytb6/f to PS-I electron carriers > plastocyanin copper-protein (PetE) (1):
GWHGAZTO036541

Photosynthesis > photophosphorylation > Cytb6/f to PS-I electron carriers > cytochrome hemoprotein (Cytc6a) (2):
GWHGAZTO044618, GWHGAZTO092119
